Cell cycle organisation > organellar DNA replication > DNA gyrase complex > subunit A
Schrenkiella parvula, MapMan bin assignment (PLAZA 5.0)

Identifier: 13.5.3.1
Parent bin: Cell cycle organisation > organellar DNA replication > DNA gyrase complex

Genes assigned to this bin (1):
- Sp3g09010
